Heme O biosynthesis in Gimesia algae

Class: Porphyrin-containing compound metabolism. Proteins placed by automatic annotation (unreviewed entries).

Sub-pathway: heme O from protoheme
Step 1 of 1: heme o synthase (EC 2.5.1.141). Genes: ctaB1 (Pan161_26080, A0A517VD71)
  heme b + (2E,6E)-farnesyl diphosphate + H2O = Fe(II)-heme o + diphosphate [RHEA:28070]
